Glycerophospholipid metabolism - Rhodopseudomonas sp. BAL398
KEGG pathway rhol00564
Organism: Rhodopseudomonas sp. BAL398 (Prokaryotes > Bacteria > Alphaproteobacteria > Rhodopseudomonas)
Derived from the reference map by orthology, which does not show that the pathway is active here.
Only part of this genome's gene assignments is listed here.
Class: Metabolism > Lipid metabolism

## Phosphatidylcholine (PC) biosynthesis, PE => PC (module M00091, complete in this genome)
Step 1: Phosphatidylethanolamine => Phosphatidyl-N-methylethanolamine. S-Adenosyl-L-methionine + Phosphatidylethanolamine <=> S-Adenosyl-L-homocysteine + Phosphatidyl-N-methylethanolamine (R02056, EC 2.1.1.17). Catalysed by phosphatidylethanolamine/phosphatidyl-N-methylethanolamine N-methyltransferase: RBJ75_20375.
Step 2: Phosphatidyl-N-methylethanolamine => Phosphatidyl-N-dimethylethanolamine. S-Adenosyl-L-methionine + Phosphatidyl-N-methylethanolamine <=> S-Adenosyl-L-homocysteine + Phosphatidyl-N-dimethylethanolamine (R03424, EC 2.1.1.71). Catalysed by phosphatidylethanolamine/phosphatidyl-N-methylethanolamine N-methyltransferase: RBJ75_20375.
Step 3: Phosphatidyl-N-dimethylethanolamine => Phosphatidylcholine. S-Adenosyl-L-methionine + Phosphatidyl-N-dimethylethanolamine <=> S-Adenosyl-L-homocysteine + Phosphatidylcholine (R01320, EC 2.1.1.71). Catalysed by phosphatidylethanolamine/phosphatidyl-N-methylethanolamine N-methyltransferase: RBJ75_20375.

## Further reactions
- CDP-diacylglycerol => Phosphatidylserine. CDP-diacylglycerol + L-Serine <=> CMP + Phosphatidylserine (R01800, EC 2.7.8.8). Catalysed by CDP-diacylglycerol---serine O-phosphatidyltransferase: pssA (RBJ75_09905).
- sn-Glycerol 3-phosphate <=> Glycerone phosphate. sn-Glycerol 3-phosphate + NAD+ <=> Glycerone phosphate + NADH + H+ (R00842, EC 1.1.1.94). Catalysed by glycerol-3-phosphate dehydrogenase (NAD(P)+): RBJ75_19410.
- sn-Glycerol 3-phosphate <=> Glycerone phosphate. sn-Glycerol 3-phosphate + NADP+ <=> Glycerone phosphate + NADPH + H+ (R00844, EC 1.1.1.94). Catalysed by glycerol-3-phosphate dehydrogenase (NAD(P)+): RBJ75_19410.
- sn-Glycerol 3-phosphate <=> Glycerone phosphate. sn-Glycerol 3-phosphate + FAD <=> Glycerone phosphate + FADH2 (R00848, EC 1.1.5.3). Catalysed by glycerol-3-phosphate dehydrogenase: glpD (RBJ75_24815).
- sn-Glycerol 3-phosphate => 1-Acyl-sn-glycerol 3-phosphate. Acyl phosphate + sn-Glycerol 3-phosphate <=> 1-Acyl-sn-glycerol 3-phosphate + Orthophosphate (R12241, EC 2.3.1.275). Catalysed by acyl phosphate:glycerol-3-phosphate acyltransferase: plsY (RBJ75_05480), plsY (RBJ75_07415).
- Ethanolamine <=> Acetaldehyde. Ethanolamine <=> Acetaldehyde + Ammonia (R00749, EC 4.3.1.7). Catalysed by ethanolamine ammonia-lyase large subunit: RBJ75_00935; ethanolamine ammonia-lyase small subunit: eutC (RBJ75_00945).
- CDP-diacylglycerol => Phosphatidylglycerophosphate. CDP-diacylglycerol + sn-Glycerol 3-phosphate <=> CMP + Phosphatidylglycerophosphate (R01801, EC 2.7.8.5). Catalysed by CDP-diacylglycerol---glycerol-3-phosphate 3-phosphatidyltransferase: pgsA (RBJ75_25585).

## Modules complete in this genome
- Phosphatidylcholine (PC) biosynthesis, PE => PC (M00091)
- Phosphatidylethanolamine (PE) biosynthesis, PA => PS => PE (M00093)
